Pathway: Lipoic acid metabolism - Mycolicibacter hiberniae
KEGG pathway mhib00785
Organism: Mycolicibacter hiberniae (Prokaryotes > Bacteria > Actinomycetota > Mycolicibacter)
Derived from the reference map by orthology, which does not show that the pathway is active here.
Class: Metabolism > Metabolism of cofactors and vitamins

Pyruvate oxidation, pyruvate => acetyl-CoA (module M00307, complete in this genome)
(1) Pyruvate + Thiamin diphosphate => 2-(alpha-Hydroxyethyl)thiamine diphosphate. Pyruvate + Thiamin diphosphate <=> 2-(alpha-Hydroxyethyl)thiamine diphosphate + CO2 (R00014, EC 1.2.4.1). Catalysed by pyruvate dehydrogenase E1 component: aceE (MHIB_10880).
(2) 2-(alpha-Hydroxyethyl)thiamine diphosphate + Enzyme N6-(lipoyl)lysine <=> [Dihydrolipoyllysine-residue acetyltransferase] S-acetyldihydrolipoyllysine + Thiamin diphosphate (R03270, EC 1.2.4.1). Catalysed by pyruvate dehydrogenase E1 component: aceE.
(3) [Dihydrolipoyllysine-residue acetyltransferase] S-acetyldihydrolipoyllysine => Acetyl-CoA + Enzyme N6-(dihydrolipoyl)lysine. Acetyl-CoA + Enzyme N6-(dihydrolipoyl)lysine <=> CoA + [Dihydrolipoyllysine-residue acetyltransferase] S-acetyldihydrolipoyllysine (R02569, EC 2.3.1.12). Catalysed by pyruvate dehydrogenase E2 component (dihydrolipoyllysine-residue acetyltransferase): MHIB_11330.
* Alternative to steps 1-3: Pyruvate => Acetyl-CoA. Pyruvate + CoA + NAD+ <=> Acetyl-CoA + CO2 + NADH + H+ (R00209, EC 1.2.1.104). Catalysed by pyruvate dehydrogenase E1 component: aceE; dihydrolipoyl dehydrogenase: lpdA (MHIB_39700); pyruvate dehydrogenase E2 component (dihydrolipoyllysine-residue acetyltransferase): MHIB_11330.
(4) Enzyme N6-(dihydrolipoyl)lysine <=> Enzyme N6-(lipoyl)lysine. Enzyme N6-(dihydrolipoyl)lysine + NAD+ <=> Enzyme N6-(lipoyl)lysine + NADH + H+ (R07618, EC 1.8.1.4). Catalysed by dihydrolipoyl dehydrogenase: lpdA.

Lipoic acid biosynthesis, plants and bacteria, octanoyl-ACP => dihydrolipoyl-E2/H (module M00881, complete in this genome)
(1) Octanoyl-[acp] => [Lipoyl-carrier protein E2]-N6-octanoyl-L-lysine. Octanoyl-[acp] + Lipoyl-carrier protein E2 <=> [Lipoyl-carrier protein E2]-N6-octanoyl-L-lysine + Acyl-carrier protein (R12427, EC 2.3.1.181). Catalysed by lipoyl(octanoyl) transferase: lipB (MHIB_11310).
(2) [Lipoyl-carrier protein E2]-N6-octanoyl-L-lysine => Enzyme N6-(dihydrolipoyl)lysine. [Lipoyl-carrier protein E2]-N6-octanoyl-L-lysine + [Fe-S] cluster scaffold protein carrying a [4Fe-4S]2+ cluster + 2 S-Adenosyl-L-methionine + 2 Reduced [2Fe-2S] ferredoxin + 8 H+ <=> Enzyme N6-(dihydrolipoyl)lysine + [Fe-S] cluster scaffold protein + 2 Hydrogen sulfide + 4 Fe2+ + 2 L-Methionine + 2 5'-Deoxyadenosine + 2 Oxidized [2Fe-2S] ferredoxin (R12423, EC 2.8.1.8). Catalysed by lipoyl synthase: lipA (MHIB_11300).
(3) From the substrate of step 1: Octanoyl-[acp] => [Glycine cleavage system H]-N6-octanoyl-L-lysine. Octanoyl-[acp] + Glycine cleavage system H <=> [Glycine cleavage system H]-N6-octanoyl-L-lysine + Acyl-carrier protein (R12428, EC 2.3.1.181). Catalysed by lipoyl(octanoyl) transferase: lipB.
(4) [Glycine cleavage system H]-N6-octanoyl-L-lysine => Dihydrolipoylprotein. [Glycine cleavage system H]-N6-octanoyl-L-lysine + [Fe-S] cluster scaffold protein carrying a [4Fe-4S]2+ cluster + 2 S-Adenosyl-L-methionine + 2 Reduced [2Fe-2S] ferredoxin + 8 H+ <=> Dihydrolipoylprotein + [Fe-S] cluster scaffold protein + 2 Hydrogen sulfide + 4 Fe2+ + 2 L-Methionine + 2 5'-Deoxyadenosine + 2 Oxidized [2Fe-2S] ferredoxin (R12424, EC 2.8.1.8). Catalysed by lipoyl synthase: lipA.

Glycine cleavage system (module M00621, complete in this genome)
(1) Glycine + Lipoylprotein <=> [Protein]-S8-aminomethyldihydrolipoyllysine + CO2 (R03425, EC 1.4.4.2). Catalysed by glycine cleavage system P protein (glycine dehydrogenase): gcvP (MHIB_14050).
(2) [Protein]-S8-aminomethyldihydrolipoyllysine + Tetrahydrofolate <=> Dihydrolipoylprotein + 5,10-Methylenetetrahydrofolate + Ammonia (R04125, EC 2.1.2.10). Catalysed by glycine cleavage system T protein (aminomethyltransferase): gcvT (MHIB_11360).
(3) Dihydrolipoylprotein <=> Lipoylprotein. Dihydrolipoylprotein + NAD+ <=> Lipoylprotein + NADH + H+ (R03815, EC 1.8.1.4). Catalysed by dihydrolipoyl dehydrogenase: lpdA.
(4) From the substrate of step 2: Glycine + Tetrahydrofolate => Ammonia + 5,10-Methylenetetrahydrofolate. Glycine + Tetrahydrofolate + NAD+ <=> 5,10-Methylenetetrahydrofolate + Ammonia + CO2 + NADH + H+ (R01221, EC 1.4.1.27). Catalysed by glycine cleavage system P protein (glycine dehydrogenase): gcvP; dihydrolipoyl dehydrogenase: lpdA; glycine cleavage system T protein (aminomethyltransferase): gcvT; glycine cleavage system H protein: gcvH (MHIB_13970).

Further reactions
* Links Enzyme N6-(dihydrolipoyl)lysine + 2-Methylpropanoyl-CoA and [Dihydrolipoyllysine-residue (2-methylpropanoyl)transferase] S-(2-methylpropanoyl)dihydrolipoyllysine. 2-Methylpropanoyl-CoA + Enzyme N6-(dihydrolipoyl)lysine <=> CoA + [Dihydrolipoyllysine-residue (2-methylpropanoyl)transferase] S-(2-methylpropanoyl)dihydrolipoyllysine (R02662, EC 2.3.1.168). Catalysed by 2-oxoisovalerate dehydrogenase E2 component (dihydrolipoyl transacylase): MHIB_08740.
* Links Enzyme N6-(dihydrolipoyl)lysine + (S)-2-Methylbutanoyl-CoA and [Dihydrolipoyllysine-residue (2-methylpropanoyl)transferase] S-(2-methylbutanoyl)dihydrolipoyllysine. (S)-2-Methylbutanoyl-CoA + Enzyme N6-(dihydrolipoyl)lysine <=> CoA + [Dihydrolipoyllysine-residue (2-methylpropanoyl)transferase] S-(2-methylbutanoyl)dihydrolipoyllysine (R03174, EC 2.3.1.168). Catalysed by 2-oxoisovalerate dehydrogenase E2 component (dihydrolipoyl transacylase): MHIB_08740.
* Links Enzyme N6-(dihydrolipoyl)lysine + 3-Methylbutanoyl-CoA and [Dihydrolipoyllysine-residue (2-methylpropanoyl)transferase] S-(3-methylbutanoyl)dihydrolipoyllysine. 3-Methylbutanoyl-CoA + Enzyme N6-(dihydrolipoyl)lysine <=> CoA + [Dihydrolipoyllysine-residue (2-methylpropanoyl)transferase] S-(3-methylbutanoyl)dihydrolipoyllysine (R04097, EC 2.3.1.168). Catalysed by 2-oxoisovalerate dehydrogenase E2 component (dihydrolipoyl transacylase): MHIB_08740.
* 2-Oxoglutarate + Thiamin diphosphate => 3-Carboxy-1-hydroxypropyl-ThPP. 2-Oxoglutarate + Thiamin diphosphate <=> 3-Carboxy-1-hydroxypropyl-ThPP + CO2 (R00621, EC 1.2.4.2). Catalysed by multifunctional 2-oxoglutarate metabolism enzyme: kgd (MHIB_07310).
* 3-Carboxy-1-hydroxypropyl-ThPP + Enzyme N6-(lipoyl)lysine <=> [Dihydrolipoyllysine-residue succinyltransferase] S-succinyldihydrolipoyllysine + Thiamin diphosphate (R03316, EC 1.2.4.2). Catalysed by multifunctional 2-oxoglutarate metabolism enzyme: kgd.
* Links Thiamin diphosphate + 3-Methyl-2-oxobutanoic acid and 2-Methyl-1-hydroxypropyl-ThPP. 3-Methyl-2-oxobutanoic acid + Thiamin diphosphate <=> 2-Methyl-1-hydroxypropyl-ThPP + CO2 (R07599, EC 1.2.4.4). Catalysed by 2-oxoisovalerate dehydrogenase E1 component subunit alpha: pdhA (MHIB_08720); 2-oxoisovalerate dehydrogenase E1 component subunit beta: pdhB (MHIB_08730).
* Links 2-Methyl-1-hydroxypropyl-ThPP + Enzyme N6-(lipoyl)lysine and Thiamin diphosphate + [Dihydrolipoyllysine-residue (2-methylpropanoyl)transferase] S-(2-methylpropanoyl)dihydrolipoyllysine. 2-Methyl-1-hydroxypropyl-ThPP + Enzyme N6-(lipoyl)lysine <=> [Dihydrolipoyllysine-residue (2-methylpropanoyl)transferase] S-(2-methylpropanoyl)dihydrolipoyllysine + Thiamin diphosphate (R07600, EC 1.2.4.4). Catalysed by 2-oxoisovalerate dehydrogenase E1 component subunit alpha: pdhA; 2-oxoisovalerate dehydrogenase E1 component subunit beta: pdhB.
* Links Thiamin diphosphate + 4-Methyl-2-oxopentanoate and 3-Methyl-1-hydroxybutyl-ThPP. 4-Methyl-2-oxopentanoate + Thiamin diphosphate <=> 3-Methyl-1-hydroxybutyl-ThPP + CO2 (R07601, EC 1.2.4.4). Catalysed by 2-oxoisovalerate dehydrogenase E1 component subunit alpha: pdhA; 2-oxoisovalerate dehydrogenase E1 component subunit beta: pdhB.
* Links 3-Methyl-1-hydroxybutyl-ThPP + Enzyme N6-(lipoyl)lysine and Thiamin diphosphate + [Dihydrolipoyllysine-residue (2-methylpropanoyl)transferase] S-(3-methylbutanoyl)dihydrolipoyllysine. 3-Methyl-1-hydroxybutyl-ThPP + Enzyme N6-(lipoyl)lysine <=> [Dihydrolipoyllysine-residue (2-methylpropanoyl)transferase] S-(3-methylbutanoyl)dihydrolipoyllysine + Thiamin diphosphate (R07602, EC 1.2.4.4). Catalysed by 2-oxoisovalerate dehydrogenase E1 component subunit alpha: pdhA; 2-oxoisovalerate dehydrogenase E1 component subunit beta: pdhB.
* Links Thiamin diphosphate + (S)-3-Methyl-2-oxopentanoic acid and 2-Methyl-1-hydroxybutyl-ThPP. (S)-3-Methyl-2-oxopentanoic acid + Thiamin diphosphate <=> 2-Methyl-1-hydroxybutyl-ThPP + CO2 (R07603, EC 1.2.4.4). Catalysed by 2-oxoisovalerate dehydrogenase E1 component subunit alpha: pdhA; 2-oxoisovalerate dehydrogenase E1 component subunit beta: pdhB.
* Links 2-Methyl-1-hydroxybutyl-ThPP + Enzyme N6-(lipoyl)lysine and Thiamin diphosphate + [Dihydrolipoyllysine-residue (2-methylpropanoyl)transferase] S-(2-methylbutanoyl)dihydrolipoyllysine. 2-Methyl-1-hydroxybutyl-ThPP + Enzyme N6-(lipoyl)lysine <=> [Dihydrolipoyllysine-residue (2-methylpropanoyl)transferase] S-(2-methylbutanoyl)dihydrolipoyllysine + Thiamin diphosphate (R07604, EC 1.2.4.4). Catalysed by 2-oxoisovalerate dehydrogenase E1 component subunit alpha: pdhA; 2-oxoisovalerate dehydrogenase E1 component subunit beta: pdhB.
* [Dihydrolipoyllysine-residue succinyltransferase] S-succinyldihydrolipoyllysine => Succinyl-CoA + Enzyme N6-(dihydrolipoyl)lysine. Succinyl-CoA + Enzyme N6-(dihydrolipoyl)lysine <=> CoA + [Dihydrolipoyllysine-residue succinyltransferase] S-succinyldihydrolipoyllysine (R02570, EC 2.3.1.61). Catalysed by multifunctional 2-oxoglutarate metabolism enzyme: kgd.

Modules complete in this genome
* Glycine cleavage system (M00621)
* Pyruvate oxidation, pyruvate => acetyl-CoA (M00307)
* Lipoic acid biosynthesis, plants and bacteria, octanoyl-ACP => dihydrolipoyl-E2/H (M00881)
